# External stimuli response > temperature > sensing and signalling > thermomorphogenesis regulation

Organism: Beta vulgaris subsp. vulgaris
Source: MapMan bin assignment (MapMan store resource 534)

External stimuli response > temperature > sensing and signalling > thermomorphogenesis regulation > MAP4K-type protein kinase (TOT3) (1):
- bv_005890_tddx

External stimuli response > temperature > sensing and signalling > thermomorphogenesis regulation > MAP4K-type accessory protein kinase (TOI4/5) (1):
- bv5_103910_hqhp

Identifier: 26.4.1.4
Parent bin: External stimuli response > temperature > sensing and signalling
Child terms with annotated genes: External stimuli response > temperature > sensing and signalling > thermomorphogenesis regulation > MAP4K-type protein kinase (TOT3) (1); External stimuli response > temperature > sensing and signalling > thermomorphogenesis regulation > MAP4K-type accessory protein kinase (TOI4/5) (1)
